Organism: Sequoiadendron giganteum
Source: MapMan bin assignment (PLAZA 5.0)

Genes assigned to this bin (4):
SEGI_27888, SEGI_20074, SEGI_11178, SEGI_12497

MapMan bin: Cell wall organisation > pectin > rhamnogalacturonan I > modification and degradation > beta-galactosidase (BGAL)
Identifier: 21.3.2.2.3
Parent bin: Cell wall organisation > pectin > rhamnogalacturonan I > modification and degradation
